A KEGG organism pathway
Organism: Klebsiella michiganensis E718 (Prokaryotes > Bacteria > Enterobacteria > Klebsiella)
Projected from a reference pathway through KEGG orthologs, so not all of it need apply to this organism.

## Reactions
3-[(3aS,4S,5R,7aS)-5-Hydroxy-7a-methyl-1-oxooctahydro-1H-inden-4-yl]-3-oxopropanoyl-CoA => Acetyl-CoA + (3aS,4S,5R,7aS)-5-Hydroxy-7a-methyl-1-oxooctahydro-1H-indene-4-carboxyl-CoA. 3-[(3aS,4S,5R,7aS)-5-Hydroxy-7a-methyl-1-oxooctahydro-1H-inden-4-yl]-3-oxopropanoyl-CoA + CoA <=> (3aS,4S,5R,7aS)-5-Hydroxy-7a-methyl-1-oxooctahydro-1H-indene-4-carboxyl-CoA + Acetyl-CoA (R13479, EC 2.3.1.16). Catalysed by acetyl-CoA acyltransferase: A225_0215, A225_4234.
9-Carboxy-6-methyl-3,7-dioxononanoyl-CoA => Acetyl-CoA + 7-Carboxy-4-methyl-5-oxoheptanoyl-CoA. 9-Carboxy-6-methyl-3,7-dioxononanoyl-CoA + CoA <=> 7-Carboxy-4-methyl-5-oxoheptanoyl-CoA + Acetyl-CoA (R13483, EC 2.3.1.16). Catalysed by acetyl-CoA acyltransferase: A225_0215, A225_4234.
3,24-Dioxocholest-4-en-26-oyl-CoA => Propanoyl-CoA + 3-Oxochol-4-en-24-oyl-CoA. 3,24-Dioxocholest-4-en-26-oyl-CoA + CoA <=> 3-Oxochol-4-en-24-oyl-CoA + Propanoyl-CoA (R13467, EC 2.3.1.16). Catalysed by acetyl-CoA acyltransferase: A225_0215, A225_4234.
3,22-Dioxochol-4-en-24-oyl-CoA => Acetyl-CoA + 3-Oxopregnene-20-carboxyl-CoA. 3,22-Dioxochol-4-en-24-oyl-CoA + CoA <=> 3-Oxopregnene-20-carboxyl-CoA + Acetyl-CoA (R13471, EC 2.3.1.16). Catalysed by acetyl-CoA acyltransferase: A225_0215, A225_4234.

The pathway described above: Steroid degradation - Klebsiella michiganensis E718
KEGG pathway koe00984
Class: Metabolism > Xenobiotics biodegradation and metabolism
